One subsystem of EMBL GEMs Myxococcus xanthus DK 1622, a genome-scale metabolic model of Myxococcus xanthus DK 1622: 5 reactions and 3 genes.
The model file names no subsystems; reactions are grouped by the subsystem or pathway that their identifiers have in BiGG, VMH, KEGG or MetaCyc, so a group may be only a fragment of its pathway.

reaction | equation | compartment | EC | gene rule | PMID
Catechol 2 3 dioxygenase | O2 + Catechol => 2-Hydroxymuconate semialdehyde | cytosol | 1.13.11.2 | - | -
2 Hydroxymuconate semialdehyde | H2O + NAD+ + 2-Hydroxymuconate semialdehyde => 3 H+ + NADH + 2-Hydroxymuconate | cytosol | 1.2.1.85 | MXAN_RS04425 [WP_011551042_1] | -
4 oxalocrotonate tautomerase | 2-Hydroxymuconate <=> 4-oxalocrotonate | cytosol | 5.3.2.6 | - | -
4 oxalocrotonate decarboxylase | H+ + 4-oxalocrotonate => CO2 + 2-Oxopent-4-enoate | cytosol | - | trhA [WP_081436808_1] | -
2 hydroxymuconic semi aldehyde | H2O + 2-Hydroxymuconate semialdehyde => Formate + 2 H+ + 2-Oxopent-4-enoate | cytosol | 3.7.1.9 | MXAN_RS01080 [WP_011550366_1] | -

Subsystem: Aromatic Compounds Degradation, Toluene Pathway